Protein translocation > endoplasmic reticulum > GET post-translational insertion system > GET4-GET5 scaffold subcomplex
Beta vulgaris subsp. vulgaris, MapMan bin assignment (MapMan store resource 534)

Identifier: 23.3.2.4
Parent bin: Protein translocation > endoplasmic reticulum > GET post-translational insertion system
Child terms with annotated genes: Protein translocation > endoplasmic reticulum > GET post-translational insertion system > GET4-GET5 scaffold subcomplex > GET3-recruitment component GET4 (1); Protein translocation > endoplasmic reticulum > GET post-translational insertion system > GET4-GET5 scaffold subcomplex > component SGT2 (1)

Protein translocation > endoplasmic reticulum > GET post-translational insertion system > GET4-GET5 scaffold subcomplex > GET3-recruitment component GET4 (1):
bv2_036590_jwnf

Protein translocation > endoplasmic reticulum > GET post-translational insertion system > GET4-GET5 scaffold subcomplex > component SGT2 (1):
bv1_020350_jdhh
